Ribosome 30S subunit in Polycladomyces abyssicola JIR-001

Genome GCF_018326425.1 (Bacilli); 21 of 21 orthologous groups present.

- RpsA, Ribosomal protein S1 (COG0539): KI215_RS07695 (WP_212774933.1, 384 aa)
- RpsB, Ribosomal protein S2 (COG0052): KI215_RS09210 (WP_212772464.1, 232 aa)
- RpsC, Ribosomal protein S3 (COG0092): KI215_RS00945 (WP_205494163.1, 219 aa)
- RpsD, Ribosomal protein S4 or related protein (COG0522): KI215_RS12145 (WP_212772987.1, 199 aa)
- RpsE, Ribosomal protein S5 (COG0098): KI215_RS01000 (WP_212773796.1, 165 aa)
- RpsF, Ribosomal protein S6 (COG0360): KI215_RS15720 (WP_205492316.1, 96 aa)
- RpsG, Ribosomal protein S7 (COG0049): KI215_RS00895 (WP_212773785.1, 156 aa)
- RpsH, Ribosomal protein S8 (COG0096): KI215_RS00985 (WP_212773794.1, 132 aa)
- RpsI, Ribosomal protein S9 (COG0103): KI215_RS01090 (WP_205494233.1, 130 aa)
- RpsJ, Ribosomal protein S10 (COG0051): KI215_RS00910 (WP_205494146.1, 102 aa)
- RpsK, Ribosomal protein S11 (COG0100): KI215_RS01050 (WP_205494219.1, 132 aa)
- RpsL, Ribosomal protein S12 (COG0048): KI215_RS00890 (WP_212773784.1, 137 aa)
- RpsM, Ribosomal protein S13 (COG0099): KI215_RS01045 (WP_212773802.1, 122 aa)
- RpsN, Ribosomal protein S14 (COG0199): KI215_RS00980 (WP_205494188.1, 61 aa)
- RpsO, Ribosomal protein S15P/S13E (COG0184): KI215_RS09075 (WP_212772441.1, 89 aa)
- RpsP, Ribosomal protein S16 (COG0228): KI215_RS09525 (WP_212772519.1, 90 aa)
- RpsQ, Ribosomal protein S17 (COG0186): KI215_RS00960 (WP_212773791.1, 87 aa)
- RpsR, Ribosomal protein S18 (COG0238): KI215_RS15710 (WP_205492314.1, 75 aa)
- RpsS, Ribosomal protein S19 (COG0185): KI215_RS00935 (WP_205494156.1, 93 aa)
- RpsT, Ribosomal protein S20 (COG0268): KI215_RS11035 (WP_212772780.1, 88 aa)
- RpsU, Ribosomal protein S21 (COG0828): KI215_RS10935 (WP_205492745.1, 57 aa)
